# Protein biosynthesis > translation initiation > mRNA loading > mRNA unwinding factor (eIF4B)

Organism: Lactuca sativa
Source: MapMan bin assignment (PLAZA 5.0)

Genes assigned to this bin (3):
- Lsat_1_v5_gn_4_3980
- Lsat_1_v5_gn_8_152681
- Lsat_1_v5_gn_9_25380

Identifier: 17.4.2.2
Parent bin: Protein biosynthesis > translation initiation > mRNA loading
